Glyoxylate and dicarboxylate metabolism in Bacteroides massiliensis B84634
Subsystem of AGORA2 Bacteroides massiliensis B84634, a genome-scale metabolic model of Bacteroides massiliensis B84634, version 2.01. It holds 4 reactions and 7 genes.

- CO2 + glycolaldehyde -> H+ + 3-hydroxypyruvate in the cytosol. Glycoaldehyde:CO2 ligase (EC 4.1.1.40), encoded by g.29559.CDS.1740.
- ATP + D-glycerate -> D-Glycerate 2-phosphate + ADP + H+ in the cytosol. Glycerate Kinase (EC 2.7.1.165, 2.7.1.31), encoded by g.29559.CDS.3553.
- H+ + (S)-lactaldehyde + NADH <-> (S)-propane-1,2-diol + NAD+ in the cytosol. lacaldehyde reductase (S-propane-1,2-diol forming) (EC 1.1.1.77), encoded by (g.29559.CDS.627 or g.29559.CDS.510 or g.29559.CDS.3973) or (g.29559.CDS.510 or g.29559.CDS.3973 or g.29559.CDS.627).
- 2-phosphonatoglycolate(3-) + H2O -> glycolate + phosphate in the cytosol. Phosphoglycolate Phosphatase (EC 3.1.3.18), encoded by g.29559.CDS.2146 or g.29559.CDS.1065.